One subsystem of EMBL GEMs Fervidobacterium nodosum Rt17 B1, a genome-scale metabolic model of Fervidobacterium nodosum Rt17 B1: 10 reactions and 7 genes.
The model file names no subsystems; reactions are grouped by the subsystem or pathway that their identifiers have in BiGG, VMH, KEGG or MetaCyc, so a group may be only a fragment of its pathway.

reaction | equation | compartment | EC | gene rule | PMID
Cystathionine b-lyase | L-Cystathionine + H2O -> L-Homocysteine + Ammonium + Pyruvate | cytosol | 4.4.1.8 | WP_011993407.1 | -
Adenosylhomocysteinase | S-Adenosyl-L-homocysteine + H2O <-> Adenosine + L-Homocysteine | cytosol | 3.3.1.1 | WP_011993326.1 | -
Methionine synthase | 5-Methyltetrahydrofolate + L-Homocysteine -> H+ + L-Methionine + 5,6,7,8-Tetrahydrofolate | cytosol | 2.1.1.13 | WP_011993939.1 or WP_011993942.1 | -
Methionine adenosyltransferase | ATP + H2O + L-Methionine -> S-Adenosyl-L-methionine + Phosphate + Diphosphate | cytosol | 2.5.1.6 | WP_011993315.1 | -
Cytosine 5 methyltransferase | S-Adenosyl-L-methionine + Cytosine <-> S-Adenosyl-L-homocysteine + H+ + 5-Methylcytosine | cytosol | 2.1.1.37 | - | -
S-adenosylhomocysteine nucleosidase | S-Adenosyl-L-homocysteine + H2O -> Adenine + S-Ribosyl-L-homocysteine | cytosol | 3.2.2.9 | WP_011993994.1 | -
Methionine oxidation (spontaneous) | Hydrogen peroxide + L-Methionine -> H2O + L-Methionine Sulfoxide | cytosol | - | none (spontaneous) | -
L-methionine-S-oxide reductase | L-Methionine Sulfoxide + Reduced thioredoxin -> H2O + L-Methionine + Oxidized thioredoxin | cytosol | 1.8.4.14 | WP_011993918.1 | -
Methionine oxidation 2 (spontaneous) | Hydrogen peroxide + L-Methionine -> H2O + L-methionine-R-sulfoxide | cytosol | - | none (spontaneous) | -
L-methionine-R-sulfoxide reductase | L-methionine-R-sulfoxide + Reduced thioredoxin -> H2O + L-Methionine + Oxidized thioredoxin | cytosol | 1.8.4.14 | WP_011993918.1 | -

Genes: WP_011993326.1, WP_011993994.1, WP_011993407.1, WP_011993315.1, WP_011993939.1, WP_011993942.1, WP_011993918.1

Subsystem: Methionine Metabolism